Organism: Ceratophyllum demersum
Source: MapMan bin assignment (PLAZA 5.0)

Genes assigned to this bin (1):
- CDE04G0248

MapMan bin: RNA processing > RNA 3'-end processing > mRNA polyadenylation > Cleavage Factor II (CF-IIm) complex > component Clp1
Identifier: 16.3.1.5.1
Parent bin: RNA processing > RNA 3'-end processing > mRNA polyadenylation > Cleavage Factor II (CF-IIm) complex
